GDP-L-fucose biosynthesis via de novo pathway in Indolivaga capnocytophagoides

Class: Nucleotide-sugar biosynthesis. Proteins placed by automatic annotation (unreviewed entries).

Sub-pathway: GDP-L-fucose from GDP-alpha-D-mannose
Step 2 of 2: GDP-L-fucose synthase (EC 1.1.1.271). Genes: fcl (E2605_06115, A0A4Y8L851)
  GDP-beta-L-fucose + NADP(+) = GDP-4-dehydro-alpha-D-rhamnose + NADPH + H(+) [RHEA:18885]
